Thiamine biosynthesis in Peribacillus butanolivorans PHB-7a

Genome GCF_003410415.1 (Bacilli); 8 of 11 orthologous groups present.

- ThiC, 4-amino-2-methyl-5-hydroxymethylpyrimidine (HMP) synthase ThiC (COG0422; EC 4.1.99.17): DTO10_RS15645 (WP_056527356.1, 593 aa)
  5-amino-1-(5-phospho-beta-D-ribosyl)imidazole + S-adenosyl-L-methionine = 4-amino-2-methyl-5-(phosphooxymethyl)pyrimidine + CO + 5'-deoxyadenosine + formate + L-methionine + 3 H(+)
- ThiD, Hydroxymethylpyrimidine/phosphomethylpyrimidine kinase (COG0351; EC 2.7.1.49;EC 2.7.4.7): DTO10_RS11070 (WP_098177116.1, 274 aa), DTO10_RS19165 (WP_053345073.1, 268 aa)
  4-amino-5-hydroxymethyl-2-methylpyrimidine + ATP = 4-amino-2-methyl-5-(phosphooxymethyl)pyrimidine + ADP + H(+); 4-amino-2-methyl-5-(phosphooxymethyl)pyrimidine + ATP = 4-amino-2-methyl-5-(diphosphooxymethyl)pyrimidine + ADP
- ThiS, Sulfur carrier protein ThiS (COG2104): DTO10_RS24125 (WP_053345871.1, 67 aa)
- ThiE, Thiamine monophosphate synthase (COG0352; EC 2.5.1.3): DTO10_RS19155 (WP_098178144.1, 210 aa), DTO10_RS24115 (WP_098174637.1, 203 aa)
  (1) 2-[(2R,5Z)-2-carboxy-4-methylthiazol-5(2H)-ylidene]ethyl phosphate + 4-amino-2-methyl-5-(diphosphooxymethyl)pyrimidine + 2 H(+) = thiamine phosphate + CO2 + diphosphate. (2) 2-(2-carboxy-4-methylthiazol-5-yl)ethyl phosphate + 4-amino-2-methyl-5-(diphosphooxymethyl)pyrimidine + 2 H(+) = thiamine phosphate + CO2 + diphosphate. (3) 4-methyl-5-(2-phosphooxyethyl)-thiazole + 4-amino-2-methyl-5-(diphosphooxymethyl)pyrimidine + H(+) = thiamine phosphate + diphosphate
- ThiI, Adenylyl- and sulfurtransferase ThiI (COG0301; EC 2.8.1.4): DTO10_RS05265 (WP_056529393.1, 403 aa)
  [ThiI sulfur-carrier protein]-S-sulfanyl-L-cysteine + a uridine in tRNA + 2 reduced [2Fe-2S]-[ferredoxin] + ATP + H(+) = [ThiI sulfur-carrier protein]-L-cysteine + a 4-thiouridine in tRNA + 2 oxidized [2Fe-2S]-[ferredoxin] + AMP + diphosphate
- ThiG, Thiazole synthase ThiGH, ThiG subunit (COG2022; EC 2.8.1.10): DTO10_RS24130 (WP_057214788.1, 255 aa)
  [ThiS sulfur-carrier protein]-C-terminal-Gly-aminoethanethioate + 2-iminoacetate + 1-deoxy-D-xylulose 5-phosphate = [ThiS sulfur-carrier protein]-C-terminal Gly-Gly + 2-[(2R,5Z)-2-carboxy-4-methylthiazol-5(2H)-ylidene]ethyl phosphate + 2 H2O + H(+)
- ThiM, Hydroxyethylthiazole kinase (COG2145; EC 2.7.1.50): DTO10_RS19160 (WP_098178145.1, 271 aa)
  5-(2-hydroxyethyl)-4-methylthiazole + ATP = 4-methyl-5-(2-phosphooxyethyl)-thiazole + ADP + H(+)
- ThiN, Thiamine pyrophosphokinase (COG1564; EC 2.7.6.2): DTO10_RS20320 (WP_098175380.1, 217 aa)
  thiamine + ATP = thiamine diphosphate + AMP + H(+)
Not found in this genome: ThiH (COG1060), ThiL (COG0611), ThiR (COG1992)
